MapMan bin: Cell wall organisation > cellulose > cellulose-hemicellulose network assembly > regulatory protein (KOBITO)
Species: Beta vulgaris
Database: MapMan bin assignment (PLAZA 5.0)
Identifier: 21.1.2.3
Parent bin: Cell wall organisation > cellulose > cellulose-hemicellulose network assembly

Genes assigned to this bin (4):
EL10Ac3g07162 EL10Ac3g07160 EL10Ac2g02874 EL10Ac3g07164
